A KEGG organism pathway
Organism: Daphnia pulex (common water flea) (Eukaryotes > Animals > other Arthropods > Crustaceans)
The steps and any description are KEGG's general ones. This genome's genes are matched to them by orthology.

[Reaction sequence 1]
Step 1: 1-Phosphatidyl-D-myo-inositol => (GlcNAc)1 (Ino-P)1. UDP-N-acetyl-D-glucosamine + 1-Phosphatidyl-D-myo-inositol <=> UDP + G00143 (R05916, EC 2.4.1.198). Catalysed by phosphatidylinositol N-acetylglucosaminyltransferase subunit A: DAPPUDRAFT_205016; phosphatidylinositol N-acetylglucosaminyltransferase subunit H: DAPPUDRAFT_117382; phosphatidylinositol N-acetylglucosaminyltransferase subunit C: DAPPUDRAFT_309328; phosphatidylinositol N-acetylglucosaminyltransferase subunit P: DAPPUDRAFT_306437.
Step 2: (GlcNAc)1 (Ino-P)1 => (GlcN)1 (Ino-P)1. G00143 + H2O <=> G00144 + Acetate (R05917, EC 3.5.1.89). Catalysed by N-acetylglucosaminylphosphatidylinositol deacetylase: DAPPUDRAFT_306215.
Step 3: (GlcN)1 (Ino-P)1 => (GlcN)1 (Ino(acyl)-P)1. G00144 + Palmitoyl-CoA <=> G00145 + CoA (R05918, EC 2.3.-.-). Catalysed by glucosaminylphosphatidylinositol acyltransferase: DAPPUDRAFT_209372.
Step 4: (GlcN)1 (Ino(acyl)-P)1 => (GlcN)1 (Ino(acyl)-P)1 (Man)1. Dolichyl phosphate D-mannose + G00145 <=> Dolichyl phosphate + G00146 (R05919, EC 2.4.1.-). Catalysed by GPI mannosyltransferase 1 subunit M: DAPPUDRAFT_31875.
Step 5: (GlcN)1 (Ino(acyl)-P)1 (Man)1 <=> (GlcN)1 (Ino(acyl)-P)1 (Man)2. G00146 + Dolichyl phosphate D-mannose <=> G13128 + Dolichyl phosphate (R12350, EC 2.4.1.-). Catalysed by GPI mannosyltransferase 2: DAPPUDRAFT_57916.
Step 6: (GlcN)1 (Ino(acyl)-P)1 (Man)2 <=> (GlcN)1 (Ino(acyl)-P)1 (Man)2 (EtN)1 (P)1. G13128 + Phosphatidylethanolamine <=> G00148 + 1,2-Diacyl-sn-glycerol (R12351, EC 2.7.-.-). Catalysed by GPI ethanolamine phosphate transferase 1: DAPPUDRAFT_302216.
Step 7: (GlcN)1 (Ino(acyl)-P)1 (Man)2 (EtN)1 (P)1 => (GlcN)1 (Ino(acyl)-P)1 (Man)3 (EtN)1 (P)1. Dolichyl phosphate D-mannose + G00148 <=> Dolichyl phosphate + G00149 (R05922, EC 2.4.1.-). Catalysed by GPI mannosyltransferase 3: DAPPUDRAFT_197829.
Step 8: (GlcN)1 (Ino(acyl)-P)1 (Man)3 (EtN)1 (P)1 => (GlcN)1 (Ino(acyl)-P)1 (Man)3 (EtN)2 (P)2. Phosphatidylethanolamine + G00149 <=> 1,2-Diacyl-sn-glycerol + G13044 (R08107, EC 2.7.-.-). Catalysed by GPI ethanolamine phosphate transferase 2/3 subunit F: DAPPUDRAFT_300687; GPI ethanolamine phosphate transferase 3 subunit O: DAPPUDRAFT_95346.
Step 9: (GlcN)1 (Ino(acyl)-P)1 (Man)3 (EtN)2 (P)2 => (GlcN)1 (Ino(acyl)-P)1 (Man)3 (EtN)3 (P)3. Phosphatidylethanolamine + G13044 <=> 1,2-Diacyl-sn-glycerol + G13152 (R12702, EC 2.7.-.-). Catalysed by GPI ethanolamine phosphate transferase 2/3 subunit F: DAPPUDRAFT_300687; ethanolamine phosphate transferase 2 subunit G: DAPPUDRAFT_305035.

[Reaction sequence 2 (genes listed for only part of it)]
Step 1: C22970 => C22971. Reaction R13398. No gene is listed for this step.
Step 2: C22971 => C22963. C22971 + H2O <=> C22963 + Ethanolamine phosphate (R13399, EC 3.1.-.-). Catalysed by ethanolamine phosphate phosphodiesterase: DAPPUDRAFT_60800.
Step 3: C22963 => C22964. C22963 + H2O <=> C22964 + Unsaturated fatty acid (R13394, EC 3.1.1.-). Catalysed by post-GPI attachment to proteins factor 3: DAPPUDRAFT_304023.
Step 4: C22964 => C22965. C22964 + Stearoyl-CoA <=> C22965 + CoA (R13396, EC 2.3.1.-). Catalysed by post-GPI attachment to proteins factor 2: DAPPUDRAFT_129039, DAPPUDRAFT_97698.

[Further reactions]
  Dolichyl phosphate D-mannose + (GlcN)1 (Ino(acyl)-P)1 (Man)3 (EtN)1 (P)1 => (GlcN)1 (Ino(acyl)-P)1 (Man)4 (EtN)1 (P)1. Dolichyl phosphate D-mannose + G00149 <=> Dolichyl phosphate + G00140 (R07129, EC 2.4.1.-). Catalysed by GPI mannosyltransferase 4: DAPPUDRAFT_47511.
  (GlcN)1 (Ino(acyl)-P)1 (Man)4 (EtN)1 (P)1 + Phosphatidylethanolamine => (GlcN)1 (Ino(acyl)-P)1 (Man)4 (EtN)2 (P)2. Phosphatidylethanolamine + G00140 <=> 1,2-Diacyl-sn-glycerol + G00141 (R05923, EC 2.7.-.-). Catalysed by GPI ethanolamine phosphate transferase 2/3 subunit F: DAPPUDRAFT_300687; GPI ethanolamine phosphate transferase 3 subunit O: DAPPUDRAFT_95346.
  (GlcN)1 (Ino(acyl)-P)1 (Man)4 (EtN)2 (P)2 + Phosphatidylethanolamine => (GlcN)1 (Ino(acyl)-P)1 (Man)4 (EtN)3 (P)3. Phosphatidylethanolamine + G00141 <=> 1,2-Diacyl-sn-glycerol + G00151 (R05924, EC 2.7.-.-). Catalysed by GPI ethanolamine phosphate transferase 2/3 subunit F: DAPPUDRAFT_300687; ethanolamine phosphate transferase 2 subunit G: DAPPUDRAFT_305035.
  C22966 => C22967. C22966 + H2O <=> C22967 + Unsaturated fatty acid (R13395, EC 3.1.1.-). Catalysed by post-GPI attachment to proteins factor 3: DAPPUDRAFT_304023.

[Other genes on the map]
  DAPPUDRAFT_317365: hypothetical protein [K05289]
  DAPPUDRAFT_326467: hypothetical protein [K05290]
  DAPPUDRAFT_302380: hypothetical protein [K05292]
  DAPPUDRAFT_302528: hypothetical protein [K05293]

The pathway described above: Glycosylphosphatidylinositol (GPI)-anchor biosynthesis - Daphnia pulex (common water flea)
KEGG pathway dpx00563
Class: Metabolism > Glycan biosynthesis and metabolism
